UDP-alpha-D-glucuronate biosynthesis in Arsenicibacter rosenii

Class: Nucleotide-sugar biosynthesis. Proteins placed by automatic annotation (unreviewed entries).

Sub-pathway: UDP-alpha-D-glucuronate from UDP-alpha-D-glucose
Step 1 of 1: UDP-glucose 6-dehydrogenase (EC 1.1.1.22). Genes: BLX24_17000 (A0A1S2VGG1), BLX24_02540 (A0A1S2VQD1)
  UDP-alpha-D-glucose + 2 NAD(+) + H2O = UDP-alpha-D-glucuronate + 2 NADH + 3 H(+) [RHEA:23596]
